Organism: Solanum lycopersicum
Source: MapMan bin assignment (PLAZA 5.0)

Genes assigned to this bin (1):
- IMPCHase (putative inosine monophosphate cyclohydrolase)

MapMan bin: Nucleotide metabolism > purines > ribonucleotide (RN) anabolism > bifunctional 5-aminoimidazole-4-carboxamide RN transformylase and IMP cyclohydrolase
Identifier: 6.1.1.9
Parent bin: Nucleotide metabolism > purines > ribonucleotide (RN) anabolism
